L-methionine biosynthesis via salvage pathway in Ethanoligenens harbinense YUAN-3

Class: Amino-acid biosynthesis. Proteins placed by automatic annotation (unreviewed entries).

Other members. Genes: Ethha_0400 (E6U8J4)
